Fatty acid and lipid metabolism

Organism: Gossypium raimondii
Source: Plant Reactome R-GRA-3906998; GO: lipid metabolic process (GO:0006629)

Inferred computationally, by protein orthology, from the curated rice pathway; names of forms and residue numbers follow that pathway's proteins.

Part of: Metabolism and regulation
Child pathways:
- Choline biosynthesis I (followed by: Choline biosynthesis III)
- Choline biosynthesis III
- Acyl-CoA synthetase pathway
- Cholesterol biosynthesis I
- Cholesterol biosynthesis II (via 24,25-dihydrolanosterol)
- Cholesterol biosynthesis III (via desmosterol)
- Glycolipid desaturation
- Lipid-A-precursor biosynthesis
- Cardiolipin biosynthesis
- Phospholipid biosynthesis I
- Sphingolipid metabolism

Participating genes (sub-pathways included) (82): B456_002G090700, B456_013G248700, FAD3-1D, FAD3-2.1D, FAD78-3D, LOC105761671, LOC105762709, LOC105762820, LOC105763204, LOC105764255, LOC105764517, LOC105764823, LOC105764875, LOC105765669, LOC105767652, LOC105768698, LOC105768847, LOC105769595, LOC105769807, LOC105770010, LOC105770435, LOC105770444, LOC105770725, LOC105771585, LOC105772455, LOC105772833, LOC105773219, LOC105773311, LOC105773387, LOC105773963, LOC105774025, LOC105774790, LOC105776070, LOC105776191, LOC105776289, LOC105776712, LOC105776720, LOC105776780, LOC105777441, LOC105777697, LOC105779759, LOC105780050, LOC105780206, LOC105780297, LOC105780470, LOC105780570, LOC105781236, LOC105782308, LOC105782771, LOC105782837, LOC105783255, LOC105783314, LOC105784021, LOC105785114, LOC105785452, LOC105785453, LOC105785734, LOC105786237, LOC105786252, LOC105787428, LOC105788001, LOC105788785, LOC105789264, LOC105789383, LOC105790183, LOC105790240, LOC105791893, LOC105794081, LOC105794188, LOC105794190, LOC105794191, LOC105794193, LOC105795347, LOC105795445, LOC105798026, LOC105798059, LOC105798386, LOC105799512, LOC105802010, LOC105802146, LOC105802621, LOC105803488